A KEGG organism pathway
Organism: Sulfurospirillum barnesii (Prokaryotes > Bacteria > Campylobacterota > Sulfurospirillum)
Derived from the reference map by orthology, which does not show that the pathway is active here.

[Reactions]
- Phosphonoacetaldehyde => Acetaldehyde. Phosphonoacetaldehyde + H2O <=> Acetaldehyde + Orthophosphate (R00747, EC 3.11.1.1). Catalysed by phosphonoacetaldehyde hydrolase: Sulba_1979.
- alpha-D-Ribose 1,2-cyclic phosphate 5-phosphate => D-Ribose 1,5-bisphosphate. alpha-D-Ribose 1,2-cyclic phosphate 5-phosphate + H2O <=> D-Ribose 1,5-bisphosphate (R10205, EC 3.1.4.55). Catalysed by phosphoribosyl 1,2-cyclic phosphate phosphodiesterase: Sulba_1093.
- 2-Aminoethylphosphonate => Phosphonoacetaldehyde. 2-Aminoethylphosphonate + Pyruvate <=> Phosphonoacetaldehyde + L-Alanine (R04152, EC 2.6.1.37). Catalysed by 2-aminoethylphosphonate-pyruvate transaminase: Sulba_1978.

The pathway described above: Phosphonate and phosphinate metabolism - Sulfurospirillum barnesii
KEGG pathway sba00440
Class: Metabolism > Metabolism of other amino acids
